Organism: Spinacia oleracea
Source: PlantRegMap (part 2 of 3)
Method: promoter scan with the factor's binding motif, no further support

Genes with the motif in their promoter, continued:
Sp_126780_afxu, Sp_024110_wuro, Sp_158700_rkcu, Sp_178320_nrzp, Sp_171221z7517, Sp_207330_uqez, Sp_163091z6739, Sp_208781z14927, Sp_152201z6003, Sp_057930_cwtc, Sp_104110_ukrt, Sp_076910_kgxq, Sp_057960_ppqz, Sp_056050_sikx, Sp_025020_pqrk, Sp_032560_gdsc, Sp_012410_srty, Sp_114140_xmgj, Sp_107410_ucwr, Sp_111500_pcwo, Sp_153001z6038, Sp_007420_hgyd, Sp_014700_ratf, Sp_208551z14290, Sp_080661z2811,
Sp_055410_nzfq, Sp_196440_geum, Sp_036520_neac, Sp_105101z3807, Sp_098711z3561, Sp_180830_utra, Sp_052560_pfxw, Sp_117760_mxmy, Sp_093660_jrih, Sp_168190_uooh, Sp_206310_pacy, Sp_089711z3154, Sp_014550_jyjj, Sp_155580_nawq, Sp_018620_wkyp, Sp_054320_mjwh, Sp_128600_qqdu, Sp_208451z14014, Sp_067250_rfzw, Sp_126110_qkqu, Sp_012950_qkpc, Sp_216440_ueke, Sp_018191z793, Sp_066200_rden, Sp_070490_szcx,
Sp_059810_sftm, Sp_000410_nuxg, Sp_108390_txmc, Sp_212751z18045, Sp_202411z11215, Sp_111130_haut, Sp_209331z16151, Sp_147371z5743, Sp_145640_sxzo, Sp_214960_tnsg, Sp_123030_kifk, Sp_014360_rqos, Sp_006190_inxw, Sp_137390_mtnq, Sp_114110_jfru, Sp_091150_fcrd, Sp_086741z3080, Sp_096350_ryko, Sp_105570_ztwc, Sp_010620_xtuc, Sp_202321z11180, Sp_121080_thqu, Sp_142220_tjnn, Sp_172811z7737, Sp_056920_dyhj,
Sp_114970_osyf, Sp_141140_jepf, Sp_153980_strk, Sp_216100_jfdz, Sp_183620_cmpd, Sp_153501z6056, Sp_120820_pqwt, Sp_108331z4010, Sp_001050_oezp, Sp_029171z1083, Sp_051621z1881, Sp_154770_owzx, Sp_014260_fahd, Sp_098410_wsyo, Sp_057310_emks, Sp_003590_tmqe, Sp_189860_wtdt, Sp_188691z9291, Sp_191650_wmqt, Sp_085320_zfxr, Sp_069570_qnxi, Sp_006270_wpat, Sp_099600_muax, Sp_081060_eoth, Sp_009960_hwsh,
Sp_054510_efkn, Sp_129240_ocpq, Sp_012371z616, Sp_190640_wqrh, Sp_209071z15724, Sp_186930_mnue, Sp_152671z6022, Sp_177870_fmxe, Sp_054110_adgq, Sp_006941z427, Sp_173621z7793, Sp_041980_wkux, Sp_079721z2765, Sp_158120_mqna, Sp_083600_yszm, Sp_189970_ozfr, Sp_143341z5525, Sp_174380_hodg, Sp_012840_esng, Sp_193000_ykoj, Sp_212620_qtis, Sp_210410_kogx, Sp_202621z11228, Sp_152070_hdcz, Sp_208201z13185,
Sp_051780_hzfq, Sp_099360_rggt, Sp_042760_nuqz, Sp_083200_gdha, Sp_199480_diyp, Sp_141480_gkpn, Sp_202240_zdqj, Sp_040500_kurj, Sp_206241z12035, Sp_196340_ndhr, Sp_048380_hyyk, Sp_079460_twus, Sp_106990_rpft, Sp_067840_xnsr, Sp_106240_kgmy, Sp_149470_atht, Sp_071980_meee, Sp_152740_iiuw, Sp_070900_dkyu, Sp_180840_gmwi, Sp_157500_pecd, Sp_188940_ifnu, Sp_216071z18573, Sp_160341z6594, Sp_069690_gacu,
Sp_112380_ogiq, Sp_047220_sodq, Sp_006400_kzid, Sp_007290_psnh, Sp_209071z15673, Sp_098350_opus, Sp_057910_imqh, Sp_073430_uuws, Sp_036370_aqei, Sp_130120_mknp, Sp_116420_qnkp, Sp_009340_ywik, Sp_053150_pjzg, Sp_179950_yzxh, Sp_077020_wgsx, Sp_025720_ixcj, Sp_203180_aisi, Sp_208781z15093, Sp_036590_ysuh, Sp_212801z18062, Sp_070720_nzjr, Sp_138171z5272, Sp_198490_ydyh, Sp_133550_mfgc, Sp_119830_cgak,
Sp_062640_owfw, Sp_197880_ytio, Sp_073140_pupn, Sp_065391z2313, Sp_034540_cizf, Sp_075580_mpij, Sp_168770_mkge, Sp_021710_eeos, Sp_055180_jnzu, Sp_141370_tknu, Sp_208871z15339, Sp_171920_nxhk, Sp_183261z8681, Sp_183410_qjza, Sp_056610_yffq, Sp_123690_husz, Sp_079760_trdd, Sp_200450_kfpo, Sp_152930_mcgx, Sp_183940_ehtc, Sp_075980_cnsx, Sp_132961z5067, Sp_048510_dmif, Sp_062420_aisx, Sp_063710_snry,
Sp_063210_sixt, Sp_165780_qjjj, Sp_081750_ryox, Sp_071450_mpfn, Sp_216280_feac, Sp_039870_pykx, Sp_122220_andk, Sp_014320_npzf, Sp_065520_saug, Sp_155460_tpzf, Sp_187000_adew, Sp_013670_zccf, Sp_184101z8832, Sp_199360_npie, Sp_211700_rqmn, Sp_114490_nfoo, Sp_172210_unfm, Sp_079650_adqy, Sp_210571z17162, Sp_189940_qnxe, Sp_054471z1982, Sp_208781z15086, Sp_042320_ymep, Sp_132240_hndf, Sp_177510_rknn,
Sp_044360_nduj, Sp_153050_wqjx, Sp_122460_tram, Sp_178090_mekh, Sp_155490_mgys, Sp_109540_onqo, Sp_024180_dtpu, Sp_144930_rdxc, Sp_111930_sntp, Sp_041301z1538, Sp_103620_thpk, Sp_079840_xqus, Sp_209211z15872, Sp_090520_wziz, Sp_057350_pmsr, Sp_001070_untf, Sp_023470_arsq, Sp_127970_aogr, Sp_174160_uofq, Sp_158620_jdsz, Sp_201620_ycua, Sp_023660_ctue, Sp_086820_syty, Sp_147230_cjxj, Sp_212760_ncof,
Sp_211920_fdtk, Sp_132970_erkt, Sp_056060_qyoz, Sp_022780_iqwn, Sp_032520_zjrj, Sp_147220_npjk, Sp_082931z2922, Sp_131240_gwii, Sp_183050_wnoh, Sp_017720_qiqi, Sp_189351z9405, Sp_107910_hcjo, Sp_193070_widh, Sp_065830_yuec, Sp_047290_czfo, Sp_003080_gigj, Sp_087440_cndx, Sp_085630_fshk, Sp_039390_pxmq, Sp_088990_xmjc, Sp_208551z14296, Sp_102361z3707, Sp_159310_hzzd, Sp_170190_yhxp, Sp_034680_odjt,
Sp_012270_rjum, Sp_208951z15438, Sp_127500_ntro, Sp_053120_jjzt, Sp_163531z6763, Sp_080560_hncm, Sp_202270_wyyf, Sp_087860_czrg, Sp_178470_ugzd, Sp_031850_etrs, Sp_115750_oigj, Sp_211401z17523, Sp_038820_uart, Sp_077150_ssmf, Sp_025060_qajp, Sp_216880_poei, Sp_149910_ejzk, Sp_042450_otdm, Sp_019760_gerr, Sp_121760_weju, Sp_116070_tsww, Sp_179771z8245, Sp_020330_rgxq, Sp_148690_xaog, Sp_025950_hykf,
Sp_119940_douu, Sp_148310_siww, Sp_011711z598, Sp_116930_qxzg, Sp_094890_amdx, Sp_165310_msnm, Sp_154240_xkhk, Sp_051610_ouqm, Sp_208130_rxex, Sp_151310_jhfs, Sp_063961z2266, Sp_020950_woqn, Sp_124790_idzk, Sp_044490_tkyx, Sp_091350_cjmf, Sp_143570_pccr, Sp_007530_rwpn, Sp_082810_kpyr, Sp_019480_frcj, Sp_198661z10684, Sp_090140_nosy, Sp_132760_iygd, Sp_045290_zmxd, Sp_085901z3045, Sp_015360_azij,
Sp_102941z3730, Sp_015380_pgnn, Sp_143520_thhm, Sp_077560_ugsn, Sp_087020_nsfh, Sp_018920_ffzh, Sp_026080_idgw, Sp_120410_akue, Sp_113180_ttrn, Sp_123480_yoww, Sp_159620_quix, Sp_023600_njpc, Sp_064580_nfhh, Sp_162470_mtzs, Sp_066570_oipa, Sp_136400_zjkc, Sp_145400_cipa, Sp_140820_ghne, Sp_058070_tthp, Sp_081340_gimh, Sp_183400_uoon, Sp_155220_gtmz, Sp_208051z12702, Sp_037360_khsw, Sp_101020_qqhd,
Sp_172420_sdfk, Sp_133640_gdse, Sp_030620_zojp, Sp_092110_zeai, Sp_145710_xnyh, Sp_003850_zqxs, Sp_033980_foju, Sp_102540_rwcz, Sp_143840_host, Sp_155030_chst, Sp_092600_zgqu, Sp_211720_fero, Sp_084031z2985, Sp_215871z18557, Sp_035210_mgmd, Sp_185151z8966, Sp_098651z3558, Sp_110660_ynxy, Sp_174090_kgtk, Sp_113660_ymnm, Sp_016260_qnqh, Sp_050001z1818, Sp_010901z567, Sp_056270_qrni, Sp_119380_izjk,
Sp_072070_ikmh, Sp_037240_qhhw, Sp_156310_txdq, Sp_141520_uowm, Sp_114650_ukiw, Sp_037180_rmdo, Sp_209811z16587, Sp_046410_dkjz, Sp_036460_gfdi, Sp_159040_zexj, Sp_206100_zyhd, Sp_152350_imry, Sp_137960_jmyh, Sp_032210_afjg, Sp_046540_scfg, Sp_012750_pezj, Sp_107320_tacc, Sp_056380_ozhy, Sp_109600_ecdr, Sp_082210_ppiw, Sp_112571z4262, Sp_106090_kkep, Sp_058930_craj, Sp_052511z1904, Sp_146320_tode,
Sp_002530_gmhu, Sp_142080_occd, Sp_027550_xsxp, Sp_052740_quys, Sp_172440_dmja, Sp_215301z18503, Sp_210380_kyjk, Sp_047570_ocwd, Sp_181561z8438, Sp_172130_mkfj, Sp_042890_gpmi, Sp_140430_jfxp, Sp_133470_sach, Sp_024400_okqc, Sp_005430_sckz, Sp_208391z13892, Sp_084180_ohuk, Sp_203670_kzwu, Sp_209631z16419, Sp_059000_ixei, Sp_158920_xttu, Sp_140970_pfgh, Sp_131620_sdfc, Sp_162650_drdi, Sp_023420_kxuh,
Sp_181960_jzee, Sp_043130_iuan, Sp_172600_gzcu, Sp_115910_aqde, Sp_002450_dsmi, Sp_024910_nchh, Sp_179760_dnrq, Sp_100560_fjjf, Sp_083920_qekq, Sp_184580_kzuf, Sp_185700_otft, Sp_207540_fiyf, Sp_085960_ktwy, Sp_041040_pqdk, Sp_089290_gogx, Sp_166850_zogn, Sp_005800_dxse, Sp_095090_twej, Sp_099430_imwg, Sp_189520_amde, Sp_015870_mpry, Sp_144571z5603, Sp_108730_gfsk, Sp_057940_ishg, Sp_001380_cqek,
Sp_153890_npks, Sp_106190_sdhr, Sp_076110_nmoy, Sp_142821z5503, Sp_210330_znqm, Sp_031080_ptfx, Sp_067081z2360, Sp_196720_cqqc, Sp_019190_pgcu, Sp_184221z8896, Sp_054520_ifso, Sp_212460_yudp, Sp_208601z14591, Sp_195890_gqok, Sp_067760_dkps, Sp_009560_ghqx, Sp_196210_qrhc, Sp_106060_rydh, Sp_136270_gdye, Sp_022770_tjyx, Sp_053830_fwwg, Sp_103940_fyzt, Sp_110060_deax, Sp_077770_ykzs, Sp_153110_xgug,
Sp_147880_qyhp, Sp_065630_mptu, Sp_082600_rwun, Sp_076530_dxwz, Sp_040250_geuu, Sp_205560_juxo, Sp_159700_wtzi, Sp_074560_mfgj, Sp_208571z14405, Sp_106100_grar, Sp_034130_kowe, Sp_119570_uyje, Sp_170240_yceq, Sp_152870_dgxh, Sp_188840_qwfh, Sp_148971z5838, Sp_195670_wppw, Sp_068210_yuio, Sp_123290_xokj, Sp_037061z1424, Sp_208131z12919, Sp_061500_erau, Sp_188571z9275, Sp_080480_edmo, Sp_019440_pykr,
Sp_210980_ztrr, Sp_136960_groi, Sp_124150_fzgj, Sp_015040_ahyf, Sp_141380_igkc, Sp_216941z18618, Sp_011540_epwz, Sp_088190_awzy, Sp_184350_wkij, Sp_059530_fpee, Sp_139500_owui, Sp_211520_azac, Sp_160680_ieun, Sp_073270_hmaq, Sp_137750_pqom, Sp_039141z1475, Sp_004211z126, Sp_122511z4651, Sp_053751z1954, Sp_091680_umyg, Sp_061000_puiq, Sp_149930_upms, Sp_175140_rafr, Sp_024380_ktrn, Sp_040630_pshw,
Sp_050270_qxjg, Sp_087220_ogph, Sp_049600_xona, Sp_049680_sfsr, Sp_008231z471, Sp_077191z2682, Sp_153350_jxhx, Sp_209071z15686, Sp_140540_dpqx, Sp_208771z14885, Sp_155200_cste, Sp_182550_zhhp, Sp_072020_rukc, Sp_008010_meew, Sp_140850_fpsh, Sp_129110_ngiq, Sp_185520_rkzu, Sp_032980_hfcz, Sp_008080_dihy, Sp_207620_gnpn, Sp_084420_okpf, Sp_211601z17622, Sp_148490_sdgp, Sp_086450_uasc, Sp_064080_rpwm,
Sp_200820_wcnt, Sp_204600_ocyf, Sp_005240_emgd, Sp_010920_gqgo, Sp_176050_kyjn, Sp_020640_yect, Sp_209811z16589, Sp_104520_qipm, Sp_146420_grpn, Sp_176250_auky, Sp_098950_qrii, Sp_087500_yzpr, Sp_208821z15233, Sp_167711z7367, Sp_165851z7218, Sp_164080_isud, Sp_025630_hohj, Sp_096990_cnyg, Sp_181950_rowj, Sp_197360_ojxs, Sp_017040_jdwf, Sp_188130_fecz, Sp_142500_hdnt, Sp_162870_qkuu, Sp_129790_sdim,
Sp_096030_ppea, Sp_026060_iiet, Sp_072620_oksn, Sp_091550_jjei, Sp_050860_jeit, Sp_201130_rpac, Sp_150781z5931, Sp_161810_ciai, Sp_181630_erfd, Sp_022420_fhrx, Sp_113200_cqda, Sp_110780_syko, Sp_072560_fdtc, Sp_192240_gtuc, Sp_042210_agke, Sp_216500_coeg, Sp_053530_qzrt, Sp_125591z4756, Sp_140740_yckm, Sp_067310_pfrs, Sp_209021z15579, Sp_017070_nwdp, Sp_075720_wnni, Sp_145680_xtns, Sp_208691z14758,
Sp_166860_uhpe, Sp_037260_zuxt, Sp_093680_mieu, Sp_018380_mnqr, Sp_208031z12519, Sp_167610_zhde, Sp_186830_eigd, Sp_049470_nacp, Sp_162941z6727, Sp_113330_kecn, Sp_088260_fnaf, Sp_108530_tqyj, Sp_034830_mouq, Sp_019460_yxju, Sp_072170_qftt, Sp_159120_xqwr, Sp_208571z14369, Sp_085750_fcty, Sp_124990_sqjh, Sp_193270_wjsi, Sp_001460_fxpa, Sp_125420_nham, Sp_044710_dsxt, Sp_107261z3944, Sp_096080_jccu,
Sp_024800_otga, Sp_176690_aofx, Sp_115120_pxcs, Sp_167760_xauk, Sp_205760_yais, Sp_031591z1160, Sp_194720_kkns, Sp_033790_xwzy, Sp_131870_cuad, Sp_173230_myur, Sp_208451z14025, Sp_191461z9727, Sp_141470_yxit, Sp_202310_fcai, Sp_105280_gdhp, Sp_019150_wdqt, Sp_145410_nkfd, Sp_143060_ioea, Sp_058291z2112, Sp_122630_wndz, Sp_086910_jkyn, Sp_116020_psas, Sp_052611z1910, Sp_126330_ypqg, Sp_203450_cnya,
Sp_041430_wwou, Sp_072860_urpo, Sp_104020_dmho, Sp_097280_sxre, Sp_071001z2466, Sp_208140_znrg, Sp_139670_hsqc, Sp_163230_uazh, Sp_115280_sysi, Sp_127050_tdxa, Sp_019420_cqeg, Sp_168820_nnzf, Sp_177170_tmqf, Sp_156850_htiq, Sp_012040_smmy, Sp_048111z1766, Sp_207790_xxqf, Sp_013050_egph, Sp_143600_yyiw, Sp_008900_gefx, Sp_125250_itzp, Sp_208041z12686, Sp_101180_huxr, Sp_041400_oemd, Sp_208451z14050,
Sp_208571z14358, Sp_169930_ytkr, Sp_119430_qohq, Sp_177540_ydig, Sp_192200_mogs, Sp_133900_oupd, Sp_204301z11712, Sp_110000_kdpp, Sp_050260_jitt, Sp_162370_wwur, Sp_190410_wphf, Sp_146500_swhr, Sp_090260_iazj, Sp_164340_fgrd, Sp_139700_xiou, Sp_211411z17535, Sp_210641z17218, Sp_126270_wqtc, Sp_058611z2121, Sp_098160_foey, Sp_195480_aeyq, Sp_028590_ntku, Sp_076470_aums, Sp_108190_idho, Sp_180280_pmuy,
Sp_159580_xikd, Sp_011730_wzdm, Sp_175990_shcq, Sp_033290_fcxh, Sp_046600_fruk, Sp_004840_drgz, Sp_163910_imwu, Sp_172800_nwdc, Sp_082910_koog, Sp_088890_kysf, Sp_127181z4833, Sp_005210_qcfq, Sp_093860_smfz, Sp_043190_gcix, Sp_174000_dmdu, Sp_171810_ryqk, Sp_081280_ypiq, Sp_114660_oypw, Sp_213220_watr, Sp_106520_tney, Sp_014810_jwku, Sp_195740_jwgd, Sp_208231z13429, Sp_066580_wmtd, Sp_111390_dnnq,
Sp_106280_aywm, Sp_157011z6313, Sp_137640_jigi, Sp_139830_zmqh, Sp_200270_mpzo, Sp_087260_syot, Sp_076230_xpcr, Sp_060260_sgjh, Sp_062261z2215, Sp_016850_zcrq, Sp_211650_rgtx, Sp_000500_gprt, Sp_088050_sdin, Sp_133401z5094, Sp_037791z1444, Sp_086120_ytdf, Sp_053370_xkzq, Sp_118291z4509, Sp_150930_ccqs, Sp_041630_atjw, Sp_140320_gczx, Sp_034170_odym, Sp_038130_hwxt, Sp_077600_jwwk, Sp_080470_kptp,
Sp_024060_mgtm, Sp_130880_gkqj, Sp_092900_aehm, Sp_198600_jqjw, Sp_033050_msjj, Sp_156290_ejss, Sp_208360_radc, Sp_149190_fqfk, Sp_003870_ondi, Sp_208271z13651, Sp_145671z5650, Sp_077420_hpqe, Sp_090600_qecz, Sp_115350_tuto, Sp_063620_mmdt, Sp_035621z1373, Sp_154320_weum, Sp_141880_cemz, Sp_068371z2394, Sp_023920_ennd, Sp_023170_ocqo, Sp_101640_kkds, Sp_198000_xzyn, Sp_006040_dhkx, Sp_132720_ermf,
Sp_131920_mxpq, Sp_214421z18370, Sp_208191z13128, Sp_121190_ouox, Sp_034711z1340, Sp_164560_tfzy, Sp_083160_owmx, Sp_003900_zahq, Sp_167030_ccom, Sp_188740_jwuk, Sp_140770_qysu, Sp_141790_icoa, Sp_066650_apjk, Sp_189700_ggme, Sp_028580_pgyy, Sp_116850_ajsm, Sp_074180_ieso, Sp_037740_yrsq, Sp_056490_wiuz, Sp_016330_ricu, Sp_165290_pzfz, Sp_170520_mcco, Sp_096460_hpwu, Sp_139870_enhx, Sp_053050_hrne,
Sp_150950_wgop, Sp_173680_pehc, Sp_082050_unun, Sp_121510_wtea, Sp_172750_ooff, Sp_013850_uwen, Sp_168610_ynpz, Sp_144400_anzh, Sp_020840_annc, Sp_165640_huhp, Sp_011370_iwku, Sp_017190_pdgi, Sp_203820_hhra, Sp_024280_ezyr, Sp_071960_gkqx, Sp_059930_hofk, Sp_034070_tyqs, Sp_155590_ucgq, Sp_091630_umea, Sp_167200_aesf, Sp_160260_cegg, Sp_058870_cadj, Sp_210940_ufdh, Sp_187800_tdoy, Sp_169180_xgum,
Sp_121160_csxz, Sp_112200_ngun, Sp_196020_jqzk, Sp_197510_chmd, Sp_171060_mnxd, Sp_204590_ynxs, Sp_173490_ijks, Sp_208551z14297, Sp_208121z12908, Sp_014081z677, Sp_159110_dayj, Sp_103330_mhrp, Sp_208041z12685, Sp_084350_ngjd, Sp_037970_mumf, Sp_127180_pxer, Sp_136200_jmno, Sp_176910_gsns, Sp_205950_pazy, Sp_187610_qewi, Sp_061230_uedu, Sp_016010_satd, Sp_147730_wxfa, Sp_069810_ixjt, Sp_087530_pein,
Sp_210581z17186, Sp_190330_ymac, Sp_162120_sgrk, Sp_146140_hytj, Sp_058330_opgn, Sp_107261z3951, Sp_083050_xnor, Sp_105480_fsuf, Sp_159200_hqts, Sp_011470_dfpk, Sp_043021z1635, Sp_071570_rhwp, Sp_061490_hqzf, Sp_208331z13704, Sp_047940_ustt, Sp_122840_hdnd, Sp_122610_hzec, Sp_123750_cgwi, Sp_053420_qzdw, Sp_022680_tnpp, Sp_030880_akat, Sp_014160_pyrf, Sp_137140_hwdx, Sp_149750_qspg, Sp_050981z1853,
Sp_166890_warc, Sp_068710_aidp, Sp_178950_frua, Sp_187930_jpsh, Sp_059050_frdp, Sp_135430_etka, Sp_208521z14236, Sp_112120_yjqw, Sp_083680_gwdy, Sp_027200_cnsh, Sp_171550_puwo, Sp_044921z1693, Sp_032610_ziis, Sp_010320_cysc, Sp_067580_pkaj, Sp_118340_wapr, Sp_181140_pige, Sp_028840_grae, Sp_074540_nijo, Sp_216180_qhdo, Sp_200681z11023, Sp_002060_mady, Sp_127610_qqhk, Sp_021550_mfzg, Sp_108320_caqz,
Sp_117811z4482, Sp_151660_mcoj, Sp_137370_xjaa, Sp_140500_ryiu, Sp_024600_neaf, Sp_209921z16687, Sp_113300_iifd, Sp_033550_oqaz, Sp_112880_awsp, Sp_114670_qjqx, Sp_007911z462, Sp_172651z7729, Sp_215600_dhjy, Sp_027500_apyd, Sp_110320_uimq, Sp_197531z10515, Sp_139390_suog, Sp_174710_kszk, Sp_045720_aghg, Sp_170761z7496, Sp_072600_eutt, Sp_002740_jjup, Sp_148670_rpuo, Sp_110820_omrs, Sp_144890_hmgh,
Sp_208591z14547, Sp_129010_fpak, Sp_108700_qnie, Sp_035260_uoqm, Sp_206530_ouso, Sp_098620_uwzj, Sp_087280_zxro, Sp_149980_omsg, Sp_064880_zunm, Sp_114380_nmyu, Sp_036840_sagd, Sp_065980_ejta, Sp_208151z12965, Sp_119200_ujph, Sp_201840_mrro, Sp_013190_amcq, Sp_057070_otth, Sp_139430_eigs, Sp_175590_zseu, Sp_181770_nrey, Sp_111950_scfq, Sp_077960_ojhe, Sp_101490_dhuq, Sp_196250_gcam, Sp_027170_gdtw,
Sp_066190_ewgc, Sp_006070_kjke, Sp_115980_fofw, Sp_152421z6017, Sp_002540_pmhp, Sp_008430_echm, Sp_012351z611, Sp_157630_txcn, Sp_045560_euqa, Sp_097620_cmja, Sp_208521z14229, Sp_144640_asuu, Sp_101721z3684, Sp_019010_gena, Sp_103150_rsqr, Sp_066210_xohp, Sp_165340_rkso, Sp_098051z3525, Sp_130330_tsop, Sp_016270_tsyq, Sp_056460_mctm, Sp_053390_ritr, Sp_110020_oqyg, Sp_170620_ywjn, Sp_157470_zunn,
Sp_178790_yazt, Sp_066130_hyxt, Sp_013100_qerk, Sp_106840_iftm, Sp_119600_uxeo, Sp_110900_ayoq, Sp_005820_cnax, Sp_191001z9694, Sp_063730_witz, Sp_117680_nksr, Sp_006880_jgjk, Sp_196480_djyn, Sp_208451z14034, Sp_114070_wyan, Sp_003230_fdpg, Sp_164970_ppza, Sp_042860_taxt, Sp_063000_xapr, Sp_066970_zmxi, Sp_122150_uzgf, Sp_096500_ahnm, Sp_136700_qjet, Sp_190500_ztoy, Sp_072880_myow, Sp_109551z4075,
Sp_040860_qftf, Sp_157880_duri, Sp_172140_itqn, Sp_184800_sfxh, Sp_153971z6091, Sp_040240_sefj, Sp_142190_roze, Sp_191180_kcda, Sp_210951z17326, Sp_174280_sgry, Sp_091080_ngda, Sp_085040_emok, Sp_077011z2679, Sp_166830_tofk, Sp_209071z15715, Sp_006970_ufdg, Sp_175740_snce, Sp_144331z5579, Sp_013520_aqcr, Sp_036950_pnze, Sp_135041z5154, Sp_043721z1662, Sp_037400_myhs, Sp_042850_puks, Sp_154060_mjwx,
Sp_043170_daqi, Sp_109150_fqkm, Sp_196780_fijm, Sp_126010_wjpn, Sp_210001z16750, Sp_073450_qsty, Sp_207220_fncn, Sp_134350_yqco, Sp_125620_sdzx, Sp_104930_ncyh, Sp_070380_scii, Sp_089370_kxth, Sp_062780_spxw, Sp_202040_qhcm, Sp_042270_cqzf, Sp_190001z9556, Sp_186320_tupj, Sp_019210_pywj, Sp_202600_pcxx, Sp_035470_jjrg, Sp_070410_afae, Sp_150970_zxfo, Sp_038930_yaap, Sp_185640_ezxi, Sp_197620_uzza,
Sp_184051z8818, Sp_000330_ftzr, Sp_042380_qjis, Sp_141030_hqpq, Sp_111281z4179, Sp_175460_uhsk, Sp_122360_dtqq, Sp_068101z2382, Sp_181250_mysc, Sp_050470_ptpo, Sp_209021z15575, Sp_085451z3021, Sp_171660_xckg, Sp_111000_egoh, Sp_040340_zyjf, Sp_085170_thaq, Sp_080660_egdm, Sp_159010_hoog, Sp_086280_qtrf, Sp_097730_fhza, Sp_088020_turr, Sp_179421z8214, Sp_103500_szjy, Sp_188830_jyfj, Sp_069171z2416,
Sp_154401z6112, Sp_024780_ydyr, Sp_149050_pugj, Sp_030890_gomr, Sp_008300_wwdn, Sp_201640_irpk, Sp_149080_zjue, Sp_196710_sppa, Sp_078190_gsrg, Sp_156391z6284, Sp_143070_nreh, Sp_208691z14728, Sp_012230_fcqy, Sp_182200_cnrn, Sp_009720_kgso, Sp_168420_jnjr, Sp_097500_gzet, Sp_015640_tdax, Sp_065100_ujja, Sp_193890_zsia, Sp_208030_anuf, Sp_202590_srrs, Sp_118350_ahaq, Sp_026510_zxjd, Sp_151210_auyh,
Sp_210481z17105, Sp_192980_xgpx, Sp_083950_qyzq, Sp_030000_qwgp, Sp_164811z7133, Sp_036330_oehq, Sp_072091z2524, Sp_191211z9706, Sp_175600_npox, Sp_107790_doig, Sp_134260_unek, Sp_104921z3801, Sp_208571z14422, Sp_014000_tkjs, Sp_115001z4384, Sp_024560_rwqn, Sp_037320_shdz, Sp_046730_kynj, Sp_002550_kzsc, Sp_072950_twri, Sp_155950_fdwr, Sp_140920_spaz, Sp_172250_capo, Sp_016200_cini, Sp_118330_asnk,
Sp_096170_xgnt, Sp_029080_pqse, Sp_147140_fqax, Sp_194460_txxe, Sp_001480_orut, Sp_065581z2320, Sp_161570_jxta, Sp_132130_aueq, Sp_208821z15202, Sp_006710_ryth, Sp_191390_opya, Sp_178210_ohku, Sp_039640_dehz, Sp_069460_scyo, Sp_183061z8569, Sp_170650_oksw, Sp_209520_eaww, Sp_144530_qmzf, Sp_136610_ckgg, Sp_210001z16764, Sp_010730_piyr, Sp_005670_ocsh, Sp_056840_qidc, Sp_170480_uwzm, Sp_099400_gtrk,
Sp_117961z4493, Sp_029440_entg, Sp_021440_woai, Sp_101191z3667, Sp_092311z3289, Sp_059960_wucs, Sp_177030_cpsg, Sp_052100_aouq, Sp_104920_qfgr, Sp_089931z3162, Sp_081670_zhgt, Sp_081070_gzft, Sp_129180_gjyh, Sp_062691z2225, Sp_124070_pfow, Sp_006090_ffky, Sp_177410_qnxn, Sp_137410_nzzi, Sp_066490_dujg, Sp_197230_yoxq, Sp_102870_ognx, Sp_183181z8653, Sp_084060_yiuy, Sp_003550_szkm, Sp_172410_scfy,
Sp_206241z12037, Sp_101330_nngz, Sp_097050_rxdn, Sp_184750_maum, Sp_132891z5062, Sp_186170_offa, Sp_067290_zmso, Sp_208781z14985, Sp_067030_krrh, Sp_047900_wesn, Sp_189530_kzey, Sp_130210_jpjr, Sp_155890_jitd, Sp_004740_rktc, Sp_048210_diod, Sp_044370_ewgi, Sp_120800_gaum, Sp_132060_ywxm, Sp_170460_fgfy, Sp_171730_eonx, Sp_011660_ehez, Sp_171220_jcia, Sp_165990_gytz, Sp_100570_zpjs, Sp_164421z6979,
Sp_078890_ahzz, Sp_185770_oiyk, Sp_058190_utrs, Sp_013750_fmcn, Sp_061290_ewdn, Sp_025270_gqjw, Sp_059720_rwhy, Sp_107900_qcyw, Sp_018110_xsfc, Sp_150940_xdqe, Sp_156190_wwiu, Sp_130560_rugq, Sp_123680_yqam, Sp_033140_tpms, Sp_095730_rrsr, Sp_180640_rdxz, Sp_156880_nwey, Sp_007441z446, Sp_170230_kwwd, Sp_166230_geue, Sp_143010_adws, Sp_177090_djck, Sp_206671z12078, Sp_112891z4280, Sp_189200_ytts,
Sp_070571z2458, Sp_209091z15746, Sp_026070_crae, Sp_085420_cxcf, Sp_209251z16006, Sp_106870_iute, Sp_110010_sguf, Sp_143340_qmaa, Sp_004521z154, Sp_113310_ogmn, Sp_058500_wnxa, Sp_207090_hpua, Sp_129450_xnwy, Sp_142650_seid, Sp_201530_comt, Sp_128251z4875, Sp_160601z6616, Sp_171560_hzej, Sp_064480_hkrp, Sp_116141z4417, Sp_114220_wtoa, Sp_186261z9029, Sp_212710_rrpr, Sp_014380_pjhe, Sp_050670_awjy,
Sp_058140_ioue, Sp_117290_snrf, Sp_189691z9428, Sp_055110_wgxr, Sp_010071z522, Sp_014130_txwx, Sp_073920_ncij, Sp_100740_tugr, Sp_059640_wuom, Sp_080810_xohe, Sp_204480_fkeu, Sp_094050_htue, Sp_045550_gmpq, Sp_000790_mejd, Sp_159070_xmee, Sp_139630_cwdw, Sp_088420_mxka, Sp_014980_nfhp, Sp_047970_yhhz, Sp_114731z4360, Sp_010881z564, Sp_080990_cdsz, Sp_144100_tqeh, Sp_039790_dmuf, Sp_047700_xinq,
Sp_032000_tcct, Sp_076510_ytkf, Sp_118530_fefy, Sp_072750_ujxs, Sp_058021z2099, Sp_149300_nozw, Sp_074130_rary, Sp_063840_txwp, Sp_034920_hsit, Sp_209071z15674, Sp_203431z11580, Sp_100510_fgkr, Sp_055141z1996, Sp_176920_dnpr, Sp_156520_tjda, Sp_044440_eciy, Sp_083870_fzku, Sp_136411z5202, Sp_204390_hwzh, Sp_035920_ydzz, Sp_152150_qxwg, Sp_194801z10128, Sp_019240_hqpd, Sp_019330_akhw, Sp_040920_jwen,
Sp_041500_hfnx, Sp_185050_wsmq, Sp_179871z8249, Sp_119590_jzqz, Sp_119860_qwez, Sp_160830_aetn, Sp_107820_eykt, Sp_176720_sfcm, Sp_177530_yczi, Sp_062480_pdhs, Sp_048530_fdrz, Sp_033080_qtmw, Sp_149660_kfgw, Sp_191730_pnay, Sp_200350_dprt, Sp_047170_guij, Sp_079890_rfen, Sp_146240_sfft, Sp_024730_swoi, Sp_024640_csri, Sp_041290_rxwp, Sp_063830_utyj, Sp_196960_ghhi, Sp_017240_ieoe, Sp_110970_xgdu

Regulon: Sp_175670_ohyt targets
